Organism: Streptomyces genisteinicus. Proteins placed by automatic annotation (unreviewed entries).

Sub-pathway: L-cysteine from L-homocysteine and L-serine
Step 1 of 2: cystathionine beta-synthase (EC 4.2.1.22). Genes: IAG43_12445 (A0A7H0HSZ7)
  L-homocysteine + L-serine = L,L-cystathionine + H2O [RHEA:10112]

Pathway: L-cysteine biosynthesis (amino-acid biosynthesis) in Streptomyces genisteinicus.
